hydroxymethylpyrimidine salvage

Organism: Solanum melongena
Source: EggplantCyc enzyme list, placed on PMN pathways by enzyme name (computationally predicted pathway/genome database)

Identifier: PWY-6910
Synonyms: HMP salvage
Pathway class: Thiamine Diphosphate Salvage
Linked pathways: 4-amino-2-methyl-5-(diphosphooxymethyl)pyrimidine -> hydroxymethylpyrimidine salvage -> 4-amino-2-methyl-5-diphosphomethylpyrimidine biosynthesis
Evidence in the reference record: experimental

Summary (from the reference record of this pathway):
General Background Thiamin diphosphate, also known as vitamin B1, is known to play a fundamental role in energy metabolism. It is an essential cofactor for a variety of enzymes such as transketolase, pyruvate dehydrogenase, pyruvate decarboxylase, and α-ketoglutarate dehydrogenase [PMID 15326535]. Its discovery followed from the original early research on the anti-beriberi factor found in rice bran. Beriberi, a neurological disease, was particularly prevalent in Asia, where the refining of rice resulted in the removal of the thiamin-containing husk. Thiamin is synthesized de novo by microorganisms, plants and some lower eukaryotes (e.g. Plasmodium), but not by higher eukaryotes, which must obtain it through their diet. About This Pathway Since the de novo biosynthesis of thiamin diphosphate is a very complex process, many organisms possess various salvage pathways thart enable them to rescue thiamin fragments obtained from the environment. This pathway describes the salvage of hydroxymethylpyrimidine (HMP), a degradation product of thiamin that can be generated by thiaminase enzymes. The salvaged HMP is phosphorylated to form 4-amino-2-methyl-5-diphosphomethylpyrimidine, which is incorporated into the de novo thiamin biosynthetic pathway [PMID 18054064]. In most cases the salvage reaction is catalyzed by the biosynthetic enzyme that catalyzes the following reaction, which is part of the de novo pathway.

Reactions in order:
1. ATP + 4-amino-2-methyl-5-pyrimidinemethanol => H+ + ADP + 4-amino-2-methyl-5-(phosphooxymethyl)pyrimidine (EC 2.7.1.49; OHMETPYRKIN-RXN)
   enzyme: hydroxymethylpyrimidine kinase, encoded by SME2.5_01395.1_G00001.1
2. 4-amino-2-methyl-5-(phosphooxymethyl)pyrimidine + ATP => 4-amino-2-methyl-5-(diphosphooxymethyl)pyrimidine + ADP (EC 2.7.4.7; PYRIMSYN3-RXN)
   enzyme: phosphomethylpyrimidine kinase, encoded by SME2.5_01395.1_G00001.1

Genes (1): SME2.5_01395.1_G00001.1
